Clusters of the STRING functional association network
Organism: Halohasta litchfieldiae

Bacterial chemotaxis: SEI48229.1, cheB, SEI48254.1, SEI48266.1, SEI48293.1, SEI48630.1, SEI48644.1, cheD, SEI49144.1, SEI50534.1, SEI70529.1, SEI69889.1, SEI87663.1, SEI95598.1, SEJ15839.1, SEJ18828.1, SEJ23959.1
Bacterial chemotaxis: SEI48229.1, cheB, SEI48254.1, SEI48266.1, SEI48630.1, SEI48644.1, cheD, SEI50534.1, SEI70529.1, SEI87663.1, SEJ15839.1, SEJ23959.1
Bacterial chemotaxis: SEI48630.1, SEI48644.1, cheD, SEI70529.1, SEJ15839.1, SEJ23959.1
CheW-like domain, and Chemotaxis: SEI48229.1, cheB, SEI48254.1, SEI48266.1, SEI87663.1
Mixed, incl. Cupredoxin, and Glutamate--cysteine ligase, GCS2: SEI53986.1, SEI53998.1, SEI54010.1, SEI54025.1, SEI54040.1, SEI54055.1
Mixed, incl. Mechanosensitive ion channel MscS, C-terminal, and GAF domain: SEI58800.1, SEI58832.1, SEI61233.1, SEI66520.1, SEI66560.1, SEI66579.1
Mixed, incl. RNase_H superfamily, and Single-stranded DNA binding: SEI55306.1, SEI55328.1, SEI92664.1, SEI92683.1, SEI92704.1, SEI92730.1, SEJ12358.1, SEJ12376.1
CMP kinase activity, and Translation initiation factor activity: cmk, SEI90078.1, SEJ11204.1, SEJ14700.1, SEJ14717.1
Mostly uncharacterized, incl. HalX domain: SEJ29891.1, SEJ29908.1, SEJ29922.1, SEJ29947.1, SEJ29957.1, SEJ29977.1
Mixed, incl. Pyridine nucleotide-disulphide oxidoreductase, and PAS fold-4: SEI62291.1, SEI62308.1, SEI62329.1, SEI62353.1, SEI62376.1
Mixed, incl. PAC motif, and Ribonuclease Z/Hydroxyacylglutathione hydrolase-like: SEI83743.1, SEI83766.1, SEI83791.1, SEI83899.1, SEI84021.1, SEI84039.1, SEI84067.1, SEI84094.1
Mixed, incl. AAA domain, and UDP-N-acetylglucosamine biosynthetic process: SEI88057.1, SEI88076.1, SEI88094.1, SEI88115.1, SEI88154.1, SEI88176.1
Mixed, incl. ubiE/COQ5 methyltransferase family, and Regulation of signaling: SEI76215.1, SEI76235.1, SEI76253.1, SEI76267.1, SEI76280.1, SEI76304.1, SEI78737.1
Mixed, incl. Transcription regulator PadR, N-terminal, and PAS fold-4: SEJ25487.1, SEJ25508.1, SEJ25526.1, SEJ25586.1, SEJ25606.1, SEJ25628.1, SEJ25639.1
Aminoacyl-tRNA synthetase: SEI47045.1, argS, metG, ileS, proS, hisS, SEI81210.1, pheT, valS, gltX, thrS, serS, tyrS
Aminoacyl-tRNA synthetase, class II, and phenylalanyl-tRNA aminoacylation: hisS, SEI81210.1, pheT, valS, thrS, serS, tyrS
Mixed, incl. Response to light stimulus, and Terpene metabolic process: SEI46745.1, SEI63090.1, SEI65616.1, SEI65635.1, SEI65658.1, SEI65688.1, SEI65705.1, SEI68421.1, SEI68464.1, SEI68481.1, SEI68504.1, SEI79460.1, SEI79481.1, SEI80269.1, SEI97460.1, SEI97471.1, SEJ09770.1, SEJ09794.1, SEJ09807.1, SEJ09828.1, SEJ13794.1, SEJ33164.1, SEJ33176.1, SEJ37127.1
Mixed, incl. Response to light stimulus, and Terpene metabolic process: SEI46745.1, SEI63090.1, SEI65616.1, SEI65635.1, SEI65658.1, SEI65688.1, SEI65705.1, SEI68481.1, SEI68504.1, SEI79460.1, SEI79481.1, SEI80269.1, SEJ13794.1, SEJ33164.1, SEJ33176.1, SEJ37127.1
Mixed, incl. Response to light stimulus, and Terpene metabolic process: SEI46745.1, SEI65616.1, SEI65635.1, SEI68481.1, SEI68504.1, SEI79460.1, SEI79481.1, SEI80269.1, SEJ13794.1, SEJ37127.1
Terpene metabolic process, and Phototransduction: SEI46745.1, SEI65616.1, SEI65635.1, SEI68481.1, SEI68504.1
Mixed, incl. Transcription regulator PadR, N-terminal, and Signal transduction histidine kinase, dimerisation/phosphoacceptor domain superfamily: SEJ34501.1, SEJ34514.1, SEJ34531.1, SEJ34447.1, SEJ34463.1
Mixed, incl. Trehalose metabolic process, and KaiC domain: SEI59504.1, SEI62119.1, SEI62134.1, SEI62148.1, SEI68293.1, SEI68309.1, SEI83130.1, SEI88493.1, SEI98966.1, SEI99015.1, SEI99031.1, SEI98949.1, SEJ12791.1, SEJ12810.1, SEJ12832.1, SEJ12853.1, SEJ14829.1, SEJ23992.1, SEJ35149.1
Mixed, incl. KaiC domain, and Trehalase activity: SEI68293.1, SEI68309.1, SEI83130.1, SEI88493.1, SEJ12791.1, SEJ12810.1, SEJ12832.1, SEJ12853.1, SEJ14829.1, SEJ23992.1, SEJ35149.1
Mixed, incl. Circadian rhythm, and Protein carboxylation: SEI83130.1, SEI88493.1, SEJ14829.1, SEJ23992.1, SEJ35149.1
Trehalose metabolic process, and Pyruvate/Phosphoenolpyruvate kinase-like domain superfamily: SEI59504.1, SEI98966.1, SEI99015.1, SEI99031.1, SEI98949.1
Mixed, incl. Binding-protein-dependent transport system inner membrane component, and Molybdate/tungstate binding, C-terminal: SEI48937.1, SEI49037.1, SEI47217.1, SEI47224.1, SEI47237.1, SEI47246.1, SEI54387.1, SEI62834.1, SEI62853.1, SEI62867.1, thi4, SEI62902.1, SEI62754.1, SEI62774.1, SEI62796.1, SEI62813.1, SEI87136.1, SEI87157.1, SEI87171.1, SEI87192.1, SEI92032.1, SEI92055.1, SEI92077.1, SEI93199.1, SEI93228.1, SEI93249.1, SEI93281.1, SEJ11039.1, SEJ11138.1, SEJ11147.1, SEJ11173.1, SEJ22459.1, SEJ22473.1, SEJ22494.1, SEJ22510.1, SEJ22530.1, SEJ22550.1, SEJ22563.1, SEJ22582.1, SEJ27841.1, SEJ30562.1, SEJ30579.1, SEJ30597.1, SEJ30613.1, SEJ31681.1, SEJ31698.1, SEJ31718.1, SEJ31733.1
Sugar transport, and Bacterial extracellular solute-binding protein: SEI47217.1, SEI47224.1, SEI47237.1, SEI47246.1, SEI62834.1, SEI62853.1, SEI62754.1, SEI62774.1, SEI62796.1, SEI62813.1, SEI87136.1, SEI87157.1, SEI87171.1, SEI87192.1, SEI93199.1, SEI93228.1, SEI93249.1, SEI93281.1, SEJ27841.1, SEJ30562.1, SEJ30579.1, SEJ30597.1, SEJ30613.1
Sugar transport, and Bacterial extracellular solute-binding protein: SEI47217.1, SEI47224.1, SEI47237.1, SEI47246.1, SEI87136.1, SEI87157.1, SEI87171.1, SEI87192.1, SEI93199.1, SEI93228.1, SEI93249.1, SEI93281.1, SEJ27841.1, SEJ30562.1, SEJ30579.1, SEJ30597.1, SEJ30613.1
Mixed, incl. MalK, OB fold domain, and ABC-type maltose transporter activity: SEI93199.1, SEI93228.1, SEI93249.1, SEI93281.1, SEJ30562.1, SEJ30579.1, SEJ30597.1, SEJ30613.1
Aminoacyl-tRNA synthetase, class Ia, anticodon-binding: SEI47045.1, argS, metG, ileS, gltX
Bacterial extracellular solute-binding protein, and TOBE domain: SEI87136.1, SEI87157.1, SEI87171.1, SEI87192.1, SEJ27841.1
Mixed, incl. TOBE domain, and ABC-type maltose transporter activity: SEI62834.1, SEI62853.1, SEI62774.1, SEI62796.1, SEI62813.1
Mixed, incl. Binding-protein-dependent transport system inner membrane component, and TOBE domain: SEI48937.1, SEI49037.1, SEI54387.1, SEI92032.1, SEI92055.1, SEI92077.1, SEJ11039.1, SEJ11138.1, SEJ11147.1, SEJ11173.1, SEJ22459.1, SEJ22473.1, SEJ22494.1, SEJ22510.1, SEJ22530.1, SEJ31681.1, SEJ31698.1, SEJ31718.1, SEJ31733.1
TOBE domain, and Binding-protein-dependent transport system inner membrane component: SEI48937.1, SEI49037.1, SEI54387.1, SEJ11138.1, SEJ11147.1, SEJ11173.1, SEJ22459.1, SEJ22473.1, SEJ22494.1, SEJ22510.1, SEJ22530.1
Mixed, incl. TOBE domain, and Sulfur compound transport: SEI48937.1, SEI49037.1, SEI54387.1, SEJ11138.1, SEJ11147.1, SEJ11173.1
Quorum sensing: SEJ22459.1, SEJ22473.1, SEJ22494.1, SEJ22510.1, SEJ22530.1
Mixed, incl. Amino acid ABC transporter, permease protein, 3-TM domain, and ABC transporter: SEI92032.1, SEI92055.1, SEI92077.1, SEJ11039.1, SEJ31681.1, SEJ31698.1, SEJ31718.1, SEJ31733.1
Mixed, incl. DTXR-type HTH domain, and GTP cyclohydrolase activity: SEI57626.1, SEI57647.1, mptA, SEI70241.1, SEI74801.1, SEI92099.1, SEI92116.1, SEI92132.1, SEJ01962.1, SEJ04075.1, SEJ28764.1, SEJ28782.1
Mixed, incl. DTXR-type HTH domain, and FAD dependent oxidoreductase: SEI70241.1, SEI74801.1, SEI92099.1, SEI92116.1, SEI92132.1, SEJ04075.1
Mixed, incl. Phosphate ion transport, and Phosphonate and phosphinate metabolism: SEI53971.1, pstB, SEI52927.1, SEI61153.1, SEI61172.1, SEI61200.1, SEI61213.1, pstB-2, SEI80655.1, SEI80675.1, pstB-3, SEI80712.1, SEI80733.1, SEI80752.1, SEI80775.1, SEI80797.1, SEJ04113.1, SEJ04136.1, SEJ04157.1, SEJ04174.1, SEJ04207.1, SEJ04230.1, SEJ04244.1, SEJ04261.1, SEJ04296.1, SEJ04313.1, SEJ23094.1, SEJ23113.1, SEJ23130.1, SEJ23144.1, SEJ23163.1, SEJ23183.1, SEJ23203.1, SEJ23217.1, SEJ23230.1, SEJ23248.1, phnC, SEJ23278.1, SEJ23296.1, SEJ23308.1
